Organism: Digitaria exilis
Source: MapMan bin assignment (PLAZA 5.0)

Genes assigned to this bin (4):
Dexi1B01G0009380, Dexi5A01G0026370, Dexi5B01G0026620, Dexi1A01G0009870

MapMan bin: RNA processing > organelle machinery > ribonuclease activities > endoribonuclease (YbeY)
Identifier: 16.11.1.9
Parent bin: RNA processing > organelle machinery > ribonuclease activities
